# Starch and sucrose metabolism - Cyprinus carpio (common carp)
KEGG pathway ccar00500
Organism: Cyprinus carpio (common carp) (Eukaryotes > Animals > Fishes > Cypriniformes)
The steps and any description are KEGG's general ones. This genome's genes are matched to them by orthology.
Class: Metabolism > Carbohydrate metabolism

## Glycogen biosynthesis, glucose-1P => glycogen/starch (module M00854, complete in this genome)
Step 1: D-Glucose 1-phosphate => UDP-glucose. UTP + D-Glucose 1-phosphate <=> Diphosphate + UDP-glucose (R00289, EC 2.7.7.9). Catalysed by UTP--glucose-1-phosphate uridylyltransferase: 109106305, ugp2a (109106375), 109108011, ugp2b (109108182).
Step 2: UDP-glucose => Amylose. UDP-glucose + Amylose <=> UDP + Amylose (R00292, EC 2.4.1.11). Catalysed by glycogen synthase: gys1 (109069551), 109071391, gys2 (109074896), 109113598; glycogenin: gyg1b (109049062), 109049371, 109055901, 109055903, gyg2 (109095157).
Step 3: From the substrate of step 1: D-Glucose 1-phosphate => ADP-glucose. Reaction R00948. No gene is listed for this step.
Step 4: ADP-glucose => Amylose. Reaction R02421. No gene is listed for this step.
Step 5: Amylose <=> Starch (R02110, EC 2.4.1.18). Catalysed by 1,4-alpha-glucan branching enzyme: 109092657, 109104275.

## Glycogen degradation, glycogen => glucose-6P (module M00855, complete in this genome)
Step 1: Starch => D-Glucose 1-phosphate. Starch + Orthophosphate <=> Amylose + D-Glucose 1-phosphate (R02111, EC 2.4.1.1). Catalysed by glycogen phosphorylase: 109057234, 109057248, 109059124, pygma (109062040), pygb (109074332), 109107878; glycogen debranching enzyme: agla (109053523), 109110256.
Step 2: D-Glucose 1-phosphate <=> D-Glucose 6-phosphate (R08639, EC 5.4.2.2). Catalysed by phosphoglucomutase: 109072446, 109077313, pgm1 (109079955), 109083660, 109107947.

## Further reactions
- D-Glucose => D-Glucose 6-phosphate. ATP + D-Glucose <=> ADP + D-Glucose 6-phosphate (R00299, EC 2.7.1.1, 2.7.1.2). Catalysed by hexokinase: 109075845, 109082150, 109082154, 109082155, 109082157, 109082177, hk2 (109107149); glucokinase: gck (109100786), 109100787.
- D-Glucose 6-phosphate => D-Glucose. D-Glucose 6-phosphate + H2O <=> D-Glucose + Orthophosphate (R00303, EC 3.1.3.9). Catalysed by glucose-6-phosphatase: 109062313, 109062330, g6pc3 (109065763), g6pc1a.2 (109072463), 109072464, 109083476, 109087246, g6pc1a.1 (109087249).
- alpha,alpha-Trehalose => D-Glucose. alpha,alpha-Trehalose + H2O <=> 2 D-Glucose (R00010, EC 3.2.1.28). Catalysed by alpha,alpha-trehalase: treh (109113813).
- D-Glucose 6-phosphate <=> D-Fructose 6-phosphate (R00771, EC 5.3.1.9). Catalysed by glucose-6-phosphate isomerase: gpib (109072508), 109101932, 109101937.
- D-Glucose 1-phosphate => alpha-D-Glucose 1,6-bisphosphate. 3-Phospho-D-glyceroyl phosphate + D-Glucose 1-phosphate <=> 3-Phospho-D-glycerate + alpha-D-Glucose 1,6-bisphosphate (R01660, EC 2.7.1.106). Catalysed by glucose-1,6-bisphosphate synthase: pgm2l1 (109075553).
- Cellobiose => D-Glucose. Cellobiose + H2O <=> 2 D-Glucose (R00306, EC 3.2.1.21). Catalysed by beta-glucosidase: 109055801.
- Cellodextrin => Cellobiose + D-Glucose. Cellodextrin + (n-2) H2O <=> (n-2) D-Glucose + Cellobiose (R02887, EC 3.2.1.21). Catalysed by beta-glucosidase: 109055801.
- Starch => D-Glucose. Starch + H2O <=> D-Glucose + Starch (R01790, EC 3.2.1.3). Catalysed by maltase-glucoamylase: 109053216, 109063204, 109102866.
- Starch <=> Dextrin + Maltose (R02112, EC 3.2.1.1). Catalysed by alpha-amylase: 109064755, 109107245, amy2al1 (109107643).
- Maltose => D-Glucose. Maltose + H2O <=> 2 D-Glucose (R00028, EC 3.2.1.20). Catalysed by maltase-glucoamylase: 109053216, 109063204, 109102866; lysosomal alpha-glucosidase: 109049426, gaa (109055938), 109077732; neutral alpha-glucosidase C: ganc (109071661).
- Dextrin => D-Glucose. Dextrin + H2O <=> D-Glucose + Dextrin (R01791, EC 3.2.1.3). Catalysed by maltase-glucoamylase: 109053216, 109063204, 109102866.
- Maltodextrin => Maltose. Maltodextrin + H2O <=> Maltose (R11262, EC 3.2.1.1). Catalysed by alpha-amylase: 109064755, 109107245, amy2al1.
- UDP-glucose => D-Glucose 1-phosphate. UDP-glucose + H2O <=> UMP + D-Glucose 1-phosphate (R00287, EC 3.6.1.9). Catalysed by ectonucleotide pyrophosphatase/phosphodiesterase family member 1/3: 109073409, 109081322, enpp1 (109085146).
- Sucrose => D-Glucose + D-Fructose. Sucrose + H2O <=> D-Fructose + D-Glucose (R00801, EC 3.2.1.20). Catalysed by maltase-glucoamylase: 109053216, 109063204, 109102866; lysosomal alpha-glucosidase: 109049426, gaa, 109077732; neutral alpha-glucosidase C: ganc.
- D-Fructose => D-Fructose 6-phosphate. ATP + D-Fructose <=> ADP + D-Fructose 6-phosphate (R00760, EC 2.7.1.1). Catalysed by hexokinase: 109075845, 109082150, 109082154, 109082155, 109082157, 109082177, hk2.
- beta-D-Glucoside => D-Glucose. beta-D-Glucoside + H2O <=> D-Glucose + ROH (R03527, EC 3.2.1.21). Catalysed by beta-glucosidase: 109055801.

## Other genes on the map
- 109054660: phosphoglucomutase / phosphopentomutase [K15779; EC 5.4.2.2, 5.4.2.7]
- 109103573: LOW QUALITY PROTEIN: phosphoglucomutase-2-like [K15779; EC 5.4.2.2, 5.4.2.7]

## Modules complete in this genome
- Glycogen degradation, glycogen => glucose-6P (M00855)
- Glycogen biosynthesis, glucose-1P => glycogen/starch (M00854)
